EMBL GEMs Thiocystis violascens DSM 198: Valine, leucine, and isoleucine metabolism
Organism: Thiocystis violascens DSM 198
15 reactions and 14 genes.
The model file names no subsystems; reactions are grouped by the subsystem or pathway that their identifiers have in BiGG, VMH, KEGG or MetaCyc, so a group may be only a fragment of its pathway.

- H+ + 2 Pyruvate → (S)-2-Acetolactate + CO2 in the cytosol. Acetolactate synthase (EC 2.2.1.6), encoded by (WP_014777520.1 and WP_014777521.1) or (WP_014778546.1 and WP_014778785.1).
- (R)-2,3-Dihydroxy-3-methylbutanoate + NADP+ ⇌ (S)-2-Acetolactate + H+ + NADPH in the cytosol. Ketol-acid reductoisomerase (2,3-dihydroxy-3-methylbutanoate) (EC 1.1.1.86), encoded by WP_014777515.1.
- (R)-2,3-Dihydroxy-3-methylbutanoate → 3-Methyl-2-oxobutanoate + H2O in the cytosol. Dihydroxy-acid dehydratase (2,3-dihydroxy-3-methylbutanoate) (EC 4.2.1.9), encoded by WP_014778331.1.
- 3-Methyl-2-oxobutanoate + Acetyl-CoA + H2O → 3-Carboxy-3-hydroxy-4-methylpentanoate + CoA + H+ in the cytosol. 2-isopropylmalate synthase (EC 2.3.3.13), encoded by WP_014776827.1 or WP_014780006.1 or WP_014780750.1.
- 2-Isopropylmaleate + H2O ⇌ 3-Carboxy-3-hydroxy-4-methylpentanoate in the cytosol. 2-isopropylmalate hydratase (EC 4.2.1.33), encoded by WP_014777446.1 and WP_014777447.1.
- 2-Oxoglutarate + L-Valine ⇌ 3-Methyl-2-oxobutanoate + L-Glutamate in the cytosol. Valine transaminase (EC 2.6.1.6), encoded by WP_014777282.1.
- 2-Oxoglutarate + L-Isoleucine ⇌ (S)-3-Methyl-2-oxopentanoate + L-Glutamate in the cytosol. Isoleucine transaminase (EC 2.6.1.42), encoded by WP_014777282.1.
- 4-Methyl-2-oxopentanoate + L-Glutamate → 2-Oxoglutarate + L-Leucine in the cytosol. Leucine transaminase (irreversible) (EC 2.6.1.67), encoded by WP_014777282.1.
- 3-Carboxy-2-hydroxy-4-methylpentanoate + NAD+ → 3-Carboxy-4-methyl-2-oxopentanoate + H+ + NADH in the cytosol. 3-isopropylmalate dehydrogenase (EC 1.1.1.85), encoded by WP_014777445.1.
- 3-Carboxy-4-methyl-2-oxopentanoate + H+ → 4-Methyl-2-oxopentanoate + CO2 in the cytosol. 2-Oxo-4-methyl-3-carboxypentanoate decarboxylation (EC 1.1.1.85), spontaneous (no gene).
- 3-Carboxy-2-hydroxy-4-methylpentanoate ⇌ 2-Isopropylmaleate + H2O in the cytosol. 3-isopropylmalate dehydratase (EC 4.2.1.33), encoded by WP_014777446.1 and WP_014777447.1.
- L-Threonine → 2-Oxobutanoate + Ammonium in the cytosol. L-threonine deaminase (EC 4.3.1.19), encoded by WP_014779920.1.
- 2-Oxobutanoate + H+ + Pyruvate → (S)-2-Aceto-2-hydroxybutanoate + CO2 in the cytosol. 2-aceto-2-hydroxybutanoate synthase (EC 2.2.1.6), encoded by (WP_014777520.1 and WP_014777521.1) or (WP_014778546.1 and WP_014778785.1).
- (S)-2-Aceto-2-hydroxybutanoate + H+ + NADPH ⇌ (R)-2,3-Dihydroxy-3-methylpentanoate + NADP+ in the cytosol. Ketol-acid reductoisomerase (2-Acetolactate) (EC 1.1.1.86), encoded by WP_014777515.1.
- (R)-2,3-Dihydroxy-3-methylpentanoate → (S)-3-Methyl-2-oxopentanoate + H2O in the cytosol. Dihydroxy-acid dehydratase (2,3-dihydroxy-3-methylpentanoate) (EC 4.2.1.9), encoded by WP_014778331.1.